Organism: Gossypium hirsutum
Source: MapMan bin assignment (PLAZA 5.0)

Genes assigned to this bin (2):
- Gohir.A07G114448
- Gohir.D07G118250

MapMan bin: DNA damage response > nucleotide excision repair (NER) > multi-functional TFIIh complex > core module > subunit TFB1
Identifier: 14.6.3.2.4
Parent bin: DNA damage response > nucleotide excision repair (NER) > multi-functional TFIIh complex > core module
